Vitamin B6 metabolism in Lachnoanaerobaculum saburreum F0468
Subsystem of AGORA2 Lachnoanaerobaculum saburreum F0468, a genome-scale metabolic model of Lachnoanaerobaculum saburreum F0468, version 2.01. It holds 8 reactions and 5 genes.
Reactions are grouped by the subsystem they have in other AGORA2 strains.

1. Erythrose 4-phosphate dehydrogenase, EC 1.2.1.72
   D-Erythrose 4-phosphate + H2O + NAD+ ⇌ 4-Phospho-D-erythronate + 2 H+ + NADH  (cytoplasm)
   Genes: HMPREF9970_RS06930

2. Pyridoxine biosynthesis glutamine amidotransferase, EC 2.4.2.-
   Glyceraldehyde 3-phosphate + L-glutamine + D-ribulose 5-phosphate(2-) → L-glutamate + 3 H2O + H+ + phosphate + Pyridoxal 5-phosphate  (cytoplasm)

3. O-Phospho-4-hydroxy-L-threonine:2-oxoglutarate aminotransferase, EC 2.6.1.52
   L-glutamate + 2-Oxo-3-hydroxy-4-phosphobutanoate ⇌ 2-Oxoglutarate + O-Phospho-4-hydroxy-L-threonine  (cytoplasm)
   Genes: HMPREF9970_RS04230

4. 4-Hydroxy-L-threonine synthase, EC 4.2.3.1
   H2O + O-Phospho-4-hydroxy-L-threonine → 4-Hydroxy-L-threonine + phosphate  (cytoplasm)
   Genes: HMPREF9970_RS03860

5. NAD-dependent threonine 4-phosphate dehydrogenase, EC 1.1.1.262
   NAD+ + O-Phospho-4-hydroxy-L-threonine ⇌ 2-Amino-3-oxo-4-phosphonooxybutyrate + H+ + NADH  (cytoplasm)
   Genes: HMPREF9970_RS10050

6. Pyridoxamine Kinase, EC 2.7.1.35
   ATP + Pyridoxamine → ADP + H+ + Pyridoxamine 5-phosphate  (cytoplasm)
   Genes: HMPREF9970_RS04740

7. Pyridoxal Kinase, EC 2.7.1.35
   ATP + Pyridoxal → ADP + H+ + Pyridoxal 5-phosphate  (cytoplasm)
   Genes: HMPREF9970_RS04740

8. Pyridoxine Kinase, EC 2.7.1.35
   ATP + Pyridoxine → ADP + H+ + Pyridoxine 5-phosphate  (cytoplasm)
   Genes: HMPREF9970_RS04740